Integrin signaling - Pteropus alecto (black flying fox)
KEGG pathway pale04518
Organism: Pteropus alecto (black flying fox) (Eukaryotes > Animals > Mammals > Chiroptera)
Genes are placed on KEGG's reference pathway by orthology. The organism may not use every step.

Interactions and regulation (reference wiring, genes placed by orthology)
- LAMC3 group (LAMC3, LAMB4, LAMA1, LAMA2, LAMA5, LAMA3, LAMA4, LAMB1, LAMB2, LAMB3, LAMC1, LAMC2) activates the complex of ITGB1 + ITGA3.
- VCAM1 activates the complex of ITGA9 + ITGB1.
- FN1 activates the complex of ITGB1 + ITGA5.
- FN1 activates the complex of ITGAV + ITGB1.
- COL1A2 group (COL1A2, COL1A1, COL2A1, COL4A3, COL4A4, COL4A5, COL4A6, COL4A2, COL4A1, COL6A3, COL6A2, COL6A5, COL6A1, COL9A2, COL9A1, COL9A3, 102883628 [COL6A], 102883890 [COL6A]) activates the complex of ITGB1 + ITGA1.
- LAMC3 group activates the complex of ITGB1 + ITGA1.
- COL1A2 group activates the complex of ITGA2 + ITGB1.
- LAMC3 group activates the complex of ITGA2 + ITGB1.
- CHAD activates the complex of ITGA2 + ITGB1.
- RELN activates the complex of ITGB1 + ITGA3.
- THBS2 group (THBS2, COMP, THBS3, THBS4, THBS1) activates the complex of ITGB1 + ITGA3.
- LAMC3 group activates the complex of ITGB1 + ITGA6.
- SPP1 activates the complex of ITGA9 + ITGB1.
- TNR group (TNR, TNXB, TNN, TNC) activates the complex of ITGA9 + ITGB1.
- VCAM1 activates the complex of ITGB1 + ITGA4.
- MADCAM1 activates the complex of ITGB1 + ITGA4.
- CDH1 activates the complex of ITGAE + ITGB7.
- ICAM1/ICAM2/ICAM3 activates the complex of ITGAL + ITGB2.
- C3 activates the complex of ITGAM + ITGB2.
- ICAM1 activates the complex of ITGAM + ITGB2.
- FGA/FGB/FGG activates the complex of ITGAM + ITGB2.
- FN1 activates the complex of ITGA8 + ITGB1.
- VTN activates the complex of ITGA8 + ITGB1.
- TNR group activates the complex of ITGA8 + ITGB1.
- FBN1 activates the complex of ITGB1 + ITGA5.
- DSPP activates the complex of ITGB1 + ITGA5.
- SPP1 activates the complex of ITGB1 + ITGA5.
- THBS2 group activates the complex of ITGB1 + ITGA5.
- SPP1 activates the complex of ITGAV + ITGB1.
- VTN activates the complex of ITGAV + ITGB1.
- VTN activates the complex of ITGAV + ITGB3.
- FN1 activates the complex of ITGAV + ITGB3.
- VWF activates the complex of ITGAV + ITGB3.
- SPP1 activates the complex of ITGAV + ITGB3.
- COL1A2 group activates the complex of ITGA10 + ITGB1.
- COL1A2 group activates the complex of ITGA11 + ITGB1.
- LAMC3 group activates the complex of ITGB1 + ITGA7.
- LAMC3 group activates the complex of ITGA6 + ITGB4.
- FN1 activates the complex of ITGA4 + ITGB7.
- FN1 activates the complex of ITGB1 + ITGA4.
- SPP1 activates the complex of ITGB1 + ITGA4.
- THBS2 group activates the complex of ITGB1 + ITGA4.
- MADCAM1 activates the complex of ITGA4 + ITGB7.
- VCAM1 activates the complex of ITGA4 + ITGB7.
- C3 activates ITGB2.
- ICAM1 activates ITGB2.
- FGA/FGB/FGG activates ITGB2.
- ICAM3 activates the complex of 102884089 [ITGAD] + ITGB2.
- VCAM1 activates the complex of 102884089 [ITGAD] + ITGB2.
- FGA/FGB/FGG activates the complex of 102884089 [ITGAD] + ITGB2.
- The complex of NPNT + FREM2/FREM1 + FRAS1 activates the complex of ITGA8 + ITGB1.
- FN1 activates the complex of ITGA2B + ITGB3.
- VWF activates the complex of ITGA2B + ITGB3.
- THBS2 group activates the complex of ITGA2B + ITGB3.
- FGA/FGB/FGG activates the complex of ITGA2B + ITGB3.
- THBS2 group activates the complex of ITGAV + ITGB3.
- VTN activates the complex of ITGAV + ITGB5.
- IBSP activates the complex of ITGAV + ITGB5.
- SPP1 activates the complex of ITGAV + ITGB5.
- DMP1 activates the complex of ITGAV + ITGB3.
- FGA/FGB/FGG activates the complex of ITGAV + ITGB3.
- TGFB1 activates the complex of ITGAV + ITGB5.
- SPP1 activates the complex of ITGA4 + ITGB7.
- FN1 activates the complex of 102884089 [ITGAD] + ITGB2.
- VTN activates the complex of ITGA2B + ITGB3.
- FN1 activates the complex of ITGB6 + ITGAV.
- TNR group activates the complex of ITGB6 + ITGAV.
- FN1 activates the complex of ITGB8 + ITGAV.
- DSPP activates the complex of ITGB6 + ITGAV.
- TGFB1 activates the complex of ITGB6 + ITGAV.
- TGFB1 activates the complex of ITGB8 + ITGAV.
- CHAD group (LAMC3, CHAD, COL1A2, COL1A1, COL2A1, COL4A3, COL4A4, COL4A5, COL4A6, COL4A2, COL4A1, COL6A3, COL6A2, COL6A5, COL6A1, COL9A2, COL9A1, COL9A3, THBS2, COMP, THBS3, THBS4, FREM2, FREM1, DMP1, DSPP, FBN1, FGA, FGB, FGG, LAMB4, FN1, NPNT, LAMA1, LAMA2, TNR, TNXB, TNN, TNC, IBSP, ICAM1, ICAM2, ICAM3, LAMA5, LAMA3, LAMA4, LAMB1, LAMB2, LAMB3, LAMC1, LAMC2, RELN, SPP1, TGFB1, THBS1, C3, VCAM1, VTN, VWF, FRAS1, MADCAM1, CDH1, 102883628 [COL6A], 102883890 [COL6A]) activates the complex of ITGB1 group (ITGB1, ITGB2, ITGB3, ITGB4, ITGB5, ITGB6, ITGB7, ITGB8) + ITGA11 group (ITGA11, ITGA6, ITGA1, ITGA2, ITGA2B, ITGA3, ITGA4, ITGA5, ITGA7, ITGA9, ITGAE, ITGAL, ITGAM, ITGAV, ITGA10, ITGA8, 102884089 [ITGAD]).
- The complex of ITGB1 group + ITGA11 group activates FLNA/FLNB, TLN1/TLN2, VCL, PXN, ACTN4/ACTN1, FERMT2/FERMT1/FERMT3, the complex of PARVB/PARVA/PARVG + LIMS2/LIMS1 + ILK, PTK2 and SRC.
- PXN activates ACTG1/ACTB.
- VCL activates ACTG1/ACTB.
- TLN1/TLN2 activates ACTG1/ACTB.
- FLNA/FLNB activates ACTG1/ACTB.
- The complex of PARVB/PARVA/PARVG + LIMS2/LIMS1 + ILK activates ACTG1/ACTB and ARHGEF6.
- ARHGEF6 activates RAC1/RAC2/RAC3 and CDC42.
- CDC42 indirectly activates ACTG1/ACTB.
- RAC1/RAC2/RAC3 indirectly activates ACTG1/ACTB.
- ACTN4/ACTN1 activates ACTG1/ACTB.
- SRC activates PIK3R1 group (PIK3R1, PIK3R2, PIK3CB, PIK3CA, PIK3CD, 102891637 [PIK3R1_2_3]).
- PIK3R1 group indirectly activates AKT3/AKT1/AKT2.
- AKT3/AKT1/AKT2 activates MTOR by phosphorylation.
- PTK2 activates PIK3R1 group.
- ILK inhibits GSK3B by phosphorylation.
- ILK activates AKT3/AKT1/AKT2 by phosphorylation.
- GSK3B inhibits CTNNB1 by phosphorylation.
- CTNNB1 indirectly activates CCND1/CCND2/CCND3.
- EGF group (EGF, VEGFC, VEGFD, HGF, IGF1, PDGFA, PDGFB, PGF, PDGFC, PDGFD, VEGFA, VEGFB, 102883443 [VEGFB]) activates EGFR group (EGFR, ERBB2, FLT1, FLT4, IGF1R, KDR, MET, PDGFRA, PDGFRB, 112469042 [FLT1]).
- EGFR group binds NCK2.
- NCK2 binds LIMS2/LIMS1.

Genes
- PIK3CB (102880320): phosphatidylinositol 4,5-bisphosphate 3-kinase catalytic subunit beta isoform [K00922; EC 2.7.1.153]
- PIK3CA (102889227): phosphatidylinositol 4,5-bisphosphate 3-kinase catalytic subunit alpha isoform [K00922; EC 2.7.1.153]
- PIK3CD (102889576): LOW QUALITY PROTEIN: phosphatidylinositol 4,5-bisphosphate 3-kinase catalytic subunit delta isoform [K00922; EC 2.7.1.153]
- CTNNB1 (102880017): LOW QUALITY PROTEIN: catenin beta-1 [K02105]
- PIK3R1 (102879163): phosphatidylinositol 3-kinase regulatory subunit alpha isoform X1 [K02649]
- PIK3R2 (102879453): phosphatidylinositol 3-kinase regulatory subunit beta [K02649]
- 102891637: phosphoinositide-3-kinase regulatory subunit alpha/beta/delta [K02649]
- GSK3B (102882441): glycogen synthase kinase-3 beta isoform X4 [K03083; EC 2.7.11.26]
- VWF (102891539): LOW QUALITY PROTEIN: von Willebrand factor [K03900]
- FGA (102887687): fibrinogen alpha chain [K03903]
- FGB (102887435): fibrinogen beta chain [K03904]
- FGG (102887937): fibrinogen gamma chain isoform X1 [K03905]
- C3 (102882350): complement C3 [K03990]
- EGF (102891552): pro-epidermal growth factor isoform X1 [K04357]
- PDGFA (102893670): platelet-derived growth factor subunit A [K04359]
- EGFR (102893495): epidermal growth factor receptor [K04361; EC 2.7.10.1]
- PDGFRA (102895362): platelet-derived growth factor receptor alpha isoform X1 [K04363; EC 2.7.10.1]
- RAC1 (102897644): ras-related C3 botulinum toxin substrate 1 isoform X1 [K04392]
- CDC42 (102889114): cell division control protein 42 homolog [K04393]
- FLNA (102889996): filamin-A isoform X1 [K04437]
- AKT3 (102879337): RAC-gamma serine/threonine-protein kinase isoform X1 [K04456; EC 2.7.11.1]
- AKT1 (102885144): RAC-alpha serine/threonine-protein kinase isoform X1 [K04456; EC 2.7.11.1]
- AKT2 (102898305): LOW QUALITY PROTEIN: RAC-beta serine/threonine-protein kinase [K04456; EC 2.7.11.1]
- CCND1 (102885330): G1/S-specific cyclin-D1 [K04503]
- THBS2 (102880862): thrombospondin-2 [K04659]
- COMP (102885384): cartilage oligomeric matrix protein isoform X1 [K04659]
- THBS3 (102890277): thrombospondin-3 isoform X1 [K04659]
- THBS4 (102898345): thrombospondin-4 [K04659]
- ERBB2 (102885300): LOW QUALITY PROTEIN: receptor tyrosine-protein kinase erbB-2 [K05083; EC 2.7.10.1]
- IGF1R (102885962): insulin-like growth factor 1 receptor [K05087; EC 2.7.10.1]
- PDGFRB (102887643): platelet-derived growth factor receptor beta isoform X1 [K05089; EC 2.7.10.1]
- FLT1 (102891095): vascular endothelial growth factor receptor 1 isoform X2 [K05096; EC 2.7.10.1]
- 112469042: vascular endothelial growth factor receptor kdr-like [K05096; EC 2.7.10.1]
- FLT4 (102889771): vascular endothelial growth factor receptor 3 [K05097; EC 2.7.10.1]
- KDR (102896638): vascular endothelial growth factor receptor 2 [K05098; EC 2.7.10.1]
- MET (102885990): hepatocyte growth factor receptor isoform X1 [K05099; EC 2.7.10.1]
- VEGFA (102890394): vascular endothelial growth factor A isoform X2 [K05448]
- VEGFC (102884251): vascular endothelial growth factor C [K05449]
- VEGFD (102889143): vascular endothelial growth factor D [K05449]
- PDGFC (102890668): platelet-derived growth factor C isoform X1 [K05450]
- PDGFD (102894123): platelet-derived growth factor D isoform X1 [K05450]
- IGF1 (102890331): insulin-like growth factor I isoform X3 [K05459]
- HGF (102884470): hepatocyte growth factor isoform X1 [K05460]
- LAMC1 (102885413): laminin subunit gamma-1 [K05635]
- LAMB1 (102881611): laminin subunit beta-1 isoform X1 [K05636]
- LAMA1 (102884860): laminin subunit alpha-1 isoform X1 [K05637]
- LAMA2 (102894718): laminin subunit alpha-2 isoform X1 [K05637]
- CDH1 (102886394): cadherin-1 isoform X1 [K05689]
- ACTG1 (102884158): actin, cytoplasmic 2 [K05692]
- ACTB (102884469): actin, cytoplasmic 1 [K05692]
- ACTN4 (102884236): alpha-actinin-4 isoform X1 [K05699]
- ACTN1 (102887929): alpha-actinin-1 isoform X2 [K05699]
- VCL (102879421): vinculin isoform X1 [K05700]
- SRC (102891249): proto-oncogene tyrosine-protein kinase Src [K05704; EC 2.7.10.2]
- FN1 (102891509): fibronectin isoform X1 [K05717]
- ITGAL (102879417): integrin alpha-L isoform X1 [K05718]
- ITGB1 (102886785): integrin beta-1 [K05719]
- PTK2 (102898998): focal adhesion kinase 1 [K05725; EC 2.7.10.2]
- ARHGEF6 (102885217): rho guanine nucleotide exchange factor 6 [K05729]
- PXN (102891920): paxillin isoform X2 [K05760]
- COL1A2 (102878069): LOW QUALITY PROTEIN: collagen alpha-2(I) chain [K06236]
- COL1A1 (102886463): collagen alpha-1(I) chain [K06236]
- COL4A3 (102879139): LOW QUALITY PROTEIN: collagen alpha-3(IV) chain [K06237]
- COL4A4 (102879385): collagen alpha-4(IV) chain [K06237]
- COL4A5 (102891781): collagen alpha-5(IV) chain isoform X1 [K06237]
- COL4A6 (102895248): collagen alpha-6(IV) chain [K06237]
- COL4A2 (102898083): collagen alpha-2(IV) chain [K06237]
- COL4A1 (102898331): LOW QUALITY PROTEIN: collagen alpha-1(IV) chain [K06237]
- COL6A3 (102881112): LOW QUALITY PROTEIN: collagen alpha-3(VI) chain [K06238]
- COL6A2 (102881673): LOW QUALITY PROTEIN: collagen alpha-2(VI) chain [K06238]
- 102883628: collagen alpha-6(VI) chain [K06238]
- 102883890: LOW QUALITY PROTEIN: collagen alpha-4(VI) chain-like [K06238]
- COL6A5 (102892412): collagen alpha-5(VI) chain [K06238]
- COL6A1 (102896988): LOW QUALITY PROTEIN: collagen alpha-1(VI) chain [K06238]
- LAMA5 (102892706): laminin subunit alpha-5 [K06240]
- LAMA3 (102897225): laminin subunit alpha-3 isoform X6 [K06240]
- LAMA4 (102877962): laminin subunit alpha-4 [K06241]
- LAMB2 (102889392): laminin subunit beta-2 isoform X1 [K06243]
- LAMB3 (102896504): laminin subunit beta-3 [K06244]
- LAMB4 (102896150): laminin subunit beta-4 [K06245]
- LAMC2 (102892078): laminin subunit gamma-2 [K06246]
- LAMC3 (102881476): laminin subunit gamma-3 [K06247]
- CHAD (102887721): chondroadherin [K06248]
- RELN (102898395): reelin isoform X2 [K06249; EC 3.4.21.-]
- SPP1 (102890230): osteopontin [K06250]
- VTN (102878956): vitronectin [K06251]
- TNR (102879390): tenascin-R [K06252]
- TNXB (102889033): LOW QUALITY PROTEIN: tenascin-X [K06252]
- TNN (102890398): LOW QUALITY PROTEIN: tenascin-N [K06252]
- TNC (102898698): tenascin isoform X4 [K06252]
- IBSP (102889561): bone sialoprotein 2 [K06253]
- TLN1 (102886252): LOW QUALITY PROTEIN: talin-1 [K06271]
- TLN2 (102894689): talin-2 [K06271]
- ILK (102887513): integrin-linked protein kinase isoform X1 [K06272; EC 2.7.11.1]
- PARVB (102878498): beta-parvin isoform X1 [K06275]
- PARVA (102879709): alpha-parvin [K06275]
- PARVG (102881219): gamma-parvin [K06275]
- ITGAM (102889241): integrin alpha-M [K06461]
- ITGB2 (102896231): integrin beta-2 [K06464]
- ITGA2B (102883900): integrin alpha-IIb [K06476]
- ITGA1 (102884999): integrin alpha-1 [K06480]
- ITGA2 (102897185): integrin alpha-2 isoform X1 [K06481]
- ITGA3 (102884713): integrin alpha-3 isoform X1 [K06482]
- ITGA4 (102896887): integrin alpha-4 [K06483]
- ITGA5 (102889111): integrin alpha-5 [K06484]
- ITGA6 (102883425): integrin alpha-6 isoform X1 [K06485]
- ICAM3 (102896328): intercellular adhesion molecule 3 [K06486]
- ITGAV (102895440): integrin alpha-V [K06487]
- ICAM1 (102897326): intercellular adhesion molecule 1 [K06490]
- ITGB3 (102881894): integrin beta-3 [K06493]
- ICAM2 (102897030): intercellular adhesion molecule 2 [K06523]
- ITGAE (102880291): integrin alpha-E [K06524]
- ITGB4 (102898254): integrin beta-4 [K06525]
- VCAM1 (102883248): vascular cell adhesion protein 1 [K06527]
- ITGA7 (102890305): integrin alpha-7 isoform X3 [K06583]
- ITGA8 (102878211): LOW QUALITY PROTEIN: integrin alpha-8 [K06584]
- ITGA9 (102878201): integrin alpha-9 [K06585]
- ITGA10 (102896303): LOW QUALITY PROTEIN: integrin alpha-10 [K06586]
- ITGA11 (102890264): integrin alpha-11 [K06587]
- ITGB5 (102892062): integrin beta-5 [K06588]
- ITGB6 (102885280): integrin beta-6 isoform X2 [K06589]
- ITGB7 (102896485): integrin beta-7 [K06590]
- ITGB8 (102893900): integrin beta-8 isoform X1 [K06591]
- 102884089: LOW QUALITY PROTEIN: integrin alpha-D [K06594]
- MADCAM1 (102886454): mucosal vascular addressin cell adhesion molecule 1 [K06779]
- NPNT (102881995): nephronectin isoform X1 [K06824]
- FBN1 (102880109): LOW QUALITY PROTEIN: fibrillin-1 [K06825]
- MTOR (102885092): serine/threonine-protein kinase mTOR [K07203; EC 2.7.11.1]
- RAC2 (102885507): ras-related C3 botulinum toxin substrate 2 [K07860]
- RAC3 (102887421): ras-related C3 botulinum toxin substrate 3 [K07861]
- COL9A2 (102878023): collagen alpha-2(IX) chain [K08131]
- COL9A1 (102887814): collagen alpha-1(IX) chain [K08131]
- COL9A3 (102893935): collagen alpha-3(IX) chain [K08131]
- CCND2 (102892640): G1/S-specific cyclin-D2 [K10151]
- CCND3 (102881884): G1/S-specific cyclin-D3 [K10152]
- TGFB1 (102884154): transforming growth factor beta-1 [K13375]
- THBS1 (102898784): thrombospondin-1 [K16857]
- VEGFB (102882963): vascular endothelial growth factor B [K16858]
- 102883443: vascular endothelial growth factor B [K16858]
- PGF (102889783): placenta growth factor isoform X1 [K16859]
- FERMT1 (102887200): fermitin family homolog 1 isoform X1 [K17082]
- FERMT2 (102882581): kindlin 2 [K17083]
- FERMT3 (102881022): fermitin family homolog 3 [K17084]
- PDGFB (102897699): platelet-derived growth factor subunit B isoform X1 [K17386]
- COL2A1 (102894333): collagen alpha-1(II) chain isoform X1 [K19719]
- NCK2 (102887531): cytoplasmic protein NCK2 [K19862]
- DMP1 (102889142): dentin matrix acidic phosphoprotein 1 isoform X1 [K23328]
- LIMS2 (102881808): LIM and senescent cell antigen-like-containing domain protein 1/2 [K23354]
- LIMS1 (102897312): LIM and senescent cell antigen-like-containing domain protein 1/2 [K23354]
- FRAS1 (102891111): LOW QUALITY PROTEIN: extracellular matrix protein FRAS1 [K23379]
- FREM2 (102883926): FRAS1-related extracellular matrix protein 2 [K23380]
- FREM1 (102896299): FRAS1-related extracellular matrix protein 1 [K23380]
- DSPP (102888893): dentin sialophosphoprotein [K23573]
- FLNB (102887099): filamin-B isoform X2 [K27392]
